One subsystem of EMBL GEMs Microbacterium pygmaeum DSM 23142, a genome-scale metabolic model of Microbacterium pygmaeum DSM 23142: 13 reactions and 15 genes.
The model file names no subsystems; reactions are grouped by the subsystem or pathway that their identifiers have in BiGG, VMH, KEGG or MetaCyc, so a group may be only a fragment of its pathway.

1. Phosphoribosylpyrophosphate synthetase, EC 2.7.6.1
   ATP + Alpha-D-Ribose 5-phosphate ⇌ AMP + H+ + 5-Phospho-alpha-D-ribose 1-diphosphate  (cytosol)
   Genes: WP_091489137.1

2. ATP phosphoribosyltransferase, EC 2.4.2.17
   ATP + 5-Phospho-alpha-D-ribose 1-diphosphate → Diphosphate + 1-(5-Phosphoribosyl)-ATP  (cytosol)
   Genes: WP_091490941.1

3. Phosphoribosyl-ATP pyrophosphatase, EC 3.6.1.31
   H2O + 1-(5-Phosphoribosyl)-ATP → H+ + Diphosphate + 1-(5-Phosphoribosyl)-AMP  (cytosol)
   Genes: WP_091490939.1

4. Phosphoribosyl-AMP cyclohydrolase, EC 3.5.4.19
   H2O + 1-(5-Phosphoribosyl)-AMP → 1-(5-Phosphoribosyl)-5-[(5-phosphoribosylamino)methylideneamino]imidazole-4-carboxamide  (cytosol)
   Genes: WP_091490946.1

5. 1-(5-phosphoribosyl)-5-[(5-phosphoribosylamino)methylideneamino)imidazole-4-carboxamide isomerase, EC 5.3.1.16
   1-(5-Phosphoribosyl)-5-[(5-phosphoribosylamino)methylideneamino]imidazole-4-carboxamide ⇌ 5-[(5-phospho-1-deoxyribulos-1-ylamino)methylideneamino]-1-(5-phosphoribosyl)imidazole-4-carboxamide  (cytosol)
   Genes: WP_091491551.1

6. Imidazole-glycerol-3-phosphate synthase, EC 4.1.3.-
   L-Glutamine + 5-[(5-phospho-1-deoxyribulos-1-ylamino)methylideneamino]-1-(5-phosphoribosyl)imidazole-4-carboxamide → 5-Amino-1-(5-Phospho-D-ribosyl)imidazole-4-carboxamide + D-erythro-1-(Imidazol-4-yl)glycerol 3-phosphate + L-Glutamate + H+  (cytosol)
   Genes: WP_091490944.1

7. Imidazoleglycerol-phosphate dehydratase, EC 4.2.1.19
   D-erythro-1-(Imidazol-4-yl)glycerol 3-phosphate → H2O + 3-(Imidazol-4-yl)-2-oxopropyl phosphate  (cytosol)
   Genes: WP_091491554.1

8. Histidinol-phosphate transaminase, EC 2.6.1.9
   L-Glutamate + 3-(Imidazol-4-yl)-2-oxopropyl phosphate → 2-Oxoglutarate + L-Histidinol phosphate  (cytosol)
   Genes: WP_091485807.1 or WP_091494085.1

9. Histidinol-phosphatase, EC 3.1.3.15
   H2O + L-Histidinol phosphate → L-Histidinol + Phosphate  (cytosol)
   Genes: WP_091489622.1

10. Histidinol dehydrogenase, EC 1.1.1.23
   H2O + L-Histidinol + 2 NAD+ → 3 H+ + L-Histidine + 2 NADH  (cytosol)
   Genes: WP_091491296.1

11. Histidase r, EC 4.3.1.3
   L-Histidine → Ammonium + Urocanate  (cytosol)
   Genes: WP_091488957.1

12. Urocanase, EC 4.2.1.49
   H2O + Urocanate → 4-Imidazolone-5-propanoate  (cytosol)
   Genes: WP_091488960.1

13. Imidazolonepropionase, EC 3.5.2.7
   H2O + 4-Imidazolone-5-propanoate → H+ + N-Formimidoyl-L-glutamate  (cytosol)
   Genes: WP_091487774.1 or WP_091488963.1

Genes: WP_091490941.1, WP_091488957.1, WP_091491296.1, WP_091489622.1, WP_091485807.1, WP_091494085.1, WP_091490944.1, WP_091491554.1, WP_091487774.1, WP_091488963.1, WP_091490946.1, WP_091490939.1, WP_091491551.1, WP_091489137.1, WP_091488960.1

Subsystem: Histidine metabolism